Organism: Amaranthus hypochondriacus
Source: AhypochondriacusCyc enzyme list, placed on PMN pathways by enzyme name (computationally predicted pathway/genome database)

Reaction steps:
1. ATP + 5-phospho-α-D-ribose 1-diphosphate <=> 1-(5-phospho-β-D-ribosyl)-ATP + diphosphate (EC 2.4.2.17)
   enzyme: ATP phosphoribosyltransferase, encoded by AH005322, AH004049
2. 1-(5-phospho-β-D-ribosyl)-ATP + H2O => 1-(5-phospho-β-D-ribosyl)-AMP + diphosphate + H+ (EC 3.6.1.31)
   enzyme: phosphoribosyl-ATP pyrophosphatase, encoded by AH017568
3. 1-(5-phospho-β-D-ribosyl)-AMP + H2O => 1-(5-phospho-β-D-ribosyl)-5-[(5-phosphoribosylamino)methylideneamino]imidazole-4-carboxamide (EC 3.5.4.19)
   enzyme: phosphoribosyl-AMP cyclohydrolase, encoded by AH017568
4. 1-(5-phospho-β-D-ribosyl)-5-[(5-phosphoribosylamino)methylideneamino]imidazole-4-carboxamide => phosphoribulosylformimino-AICAR-phosphate (EC 5.3.1.16)
   enzyme: 1-(5-phosphoribosyl)-5-[(5-phosphoribosylamino)methylideneamino]imidazole-4-carboxamide isomerase, encoded by AH007734
5. phosphoribulosylformimino-AICAR-phosphate + L-glutamine => H+ + L-glutamate + D-erythro-1-(imidazol-4-yl)-glycerol 3-phosphate + 5-amino-1-(5-phospho-D-ribosyl)imidazole-4-carboxamide (EC 4.3.2.10)
   enzyme: imidazole glycerol phosphate synthase, encoded by AH020364
6. D-erythro-1-(imidazol-4-yl)-glycerol 3-phosphate => 3-(imidazol-4-yl)-2-oxopropyl phosphate + H2O (EC 4.2.1.19)
   enzyme: imidazoleglycerol-phosphate dehydratase, encoded by AH007093
7. 3-(imidazol-4-yl)-2-oxopropyl phosphate + L-glutamate <=> L-histidinol phosphate + 2-oxoglutarate (EC 2.6.1.9)
   enzyme: histidinol-phosphate aminotransferase, encoded by AH009394
8. L-histidinol phosphate + H2O => histidinol + phosphate (EC 3.1.3.15; location: periplasm (sensu Gram-negative Bacteria), cytosol)
   enzyme: histidinol-phosphatase, encoded by AH001780
9. histidinol + NAD+ <=> H+ + histidinal + NADH (EC 1.1.1.23)
   enzyme: histidinol dehydrogenase, encoded by AH009418, AH009419
10. histidinal + NAD+ + H2O => 2 H+ + L-histidine + NADH (EC 1.1.1.23)
   enzyme: histidinal dehydrogenase, encoded by AH009418, AH009419

Genes (10): AH005322, AH004049, AH017568, AH007734, AH020364, AH007093, AH009394, AH001780, AH009418, AH009419

The pathway described above is: L-histidine biosynthesis

Identifier: HISTSYN-PWY
Pathway class: L-histidine Biosynthesis
Linked pathways: 5-amino-1-(5-phospho-D-ribosyl)imidazole-4-carboxamide -> Inosine-5'-phosphate Biosynthesis; 5-phospho-α-D-ribose 1-diphosphate -> PRPP biosynthesis
Evidence in the reference record: experimental

Summary (from the reference record of this pathway):
The pathway in plants is essentially the same as that operating in microorganisms. However, there are a few noteworthy differences between the plant enzymes and the microbial enzymes: 1) the second and third steps are catalyzed by a single bifunctional enzyme in plants. 2) the fifth step, conversion of phosphoribulosylformimino-AICAR-phosphate (BBM III) to D-erythro-1-(imidazol-4-yl)-glycerol 3-phosphate (IGP) and 5-amino-1-(5-phospho-D-ribosyl)imidazole-4-carboxamide (AICAR), requires two catalytic functions, including the transfer of an amide from L-glutamine, and a cyclization reaction. In prokaryotes, these two catalytic activities are encoded by two genes whose proteins form a complex. In yeast and plants, this conversion is catalyzed by a bifunctional enzyme. 3) like the yeast enzyme but unlike the E. coli enzyme, the plant imidazoleglycerol-phosphate dehydratase is a monofunctional enzyme lacking the histidinol phosphatase activity. In all organisms operating the pathway, the enzyme catalyzing the first step is feedback-inhibited by L-histidine. In plants, the entire pathway is located inside the chloroplast. Plant histidine biosynthesis has been recently reviewed in [PMID 16547652]. The overall level of histidine present in Arabidopsis plants seems to be controlled by the activity of the first enzyme in the pathway because overexpression of either AT1G58080 or AT1G09795 increases the total free histidine content measured in the rosette leaves of Arabidopsis plants. Meanwhile, overexpression of seven downstream genes in the pathway fails to increase the histidine levels [PMID 19486323].
